Organism: Tolypocladium capitatum. Proteins placed by automatic annotation (unreviewed entries).

Sub-pathway: CTP from UDP
Step 2 of 2: CTP synthase (glutamine hydrolyzing) (EC 6.3.4.2). Genes: TCAP_06887 (A0A2K3Q6F2)
  UTP + L-glutamine + ATP + H2O = CTP + L-glutamate + ADP + phosphate + 2 H(+) [RHEA:26426]

Pathway: CTP biosynthesis via de novo pathway (pyrimidine metabolism) in Tolypocladium capitatum.
